Organism: Mycolicibacterium holsaticum. Proteins placed by automatic annotation (unreviewed entries).

Member: coproporphyrin ferrochelatase (EC 4.99.1.9). Genes: cpfC (BHQ17_02260, A0A1E3S1U6)
  Fe-coproporphyrin III + 2 H(+) = coproporphyrin III + Fe(2+) [RHEA:49572]

Pathway: protoheme biosynthesis (porphyrin-containing compound metabolism) in Mycolicibacterium holsaticum.
